Carbohydrate-active enzymes of one genome, by CAZy family (locus or protein name [GenBank protein]).
Glycoside Hydrolases (GH) in 28 proteins; GlycosylTransferases (GT) in 34 proteins; Carbohydrate Esterases (CE) in 7 proteins; Carbohydrate-Binding Modules (CBM) in 12 proteins

GH1
  RSJ11_16340 [AUM96634.1]
GH4
  RSJ11_19185 [AUM97149.1]
  RSJ11_02975 [AUM94173.1]
  RSJ11_03030 [AUM94183.1]
  RSJ11_03090 [AUM94193.1]
GH13
  RSJ11_10185 [AUM95498.1]
  RSJ11_11830 [AUM95810.1]
GH14+CBM20
  RSJ11_07990 [AUM95087.1]
GH18
  RSJ11_10480 [AUM95553.1]
  RSJ11_16235 [AUM96615.1]
  RSJ11_05445 [AUM94626.1]
GH18+CBM12
  RSJ11_07160 [AUM94933.1]
GH18+CBM5+CBM5
  RSJ11_07305 [AUM94958.1]
GH23
  RSJ11_18660 [AUM97049.1]
  RSJ11_17155 [AUM96786.1]
GH24
  RSJ11_17365 [AUM96824.1]
GH25
  RSJ11_05555 [AUM94645.1]
GH73
  RSJ11_10720 [AUM95599.1]
  RSJ11_17695 [AUM96888.1]
GH113
  RSJ11_08540 [AUM95190.1]
GH170
  RSJ11_08825 [AUM95242.1]
  RSJ11_19150 [AUM97142.1]
GHnc
  RSJ11_15945 [AUM96561.1]
  RSJ11_09125 [AUM95299.1]
  RSJ11_17685 [AUM96886.1]
GT1
  RSJ11_12190 [AUM95875.1]
GT2
  RSJ11_07105 [AUM94928.1]
  RSJ11_15505 [AUM96479.1]
  RSJ11_08530 [AUM95188.1]
  RSJ11_10885 [AUM95629.1]
  RSJ11_17715 [AUM96892.1]
  RSJ11_14605 [AUM96308.1]
  RSJ11_15495 [AUM96477.1]
  RSJ11_17800 [AUM96909.1]
  RSJ11_17640 [AUM96877.1]
  RSJ11_15140 [AUM96410.1]
GT4
  RSJ11_02195 [AUM94028.1]
  RSJ11_10405 [AUM95538.1]
  RSJ11_17650 [AUM96879.1]
  RSJ11_17630 [AUM96875.1]
  RSJ11_15490 (fragment) [AUM97502.1]
  RSJ11_15500 [AUM96478.1]
  RSJ11_17660 [AUM96881.1]
  RSJ11_02170 [AUM94023.1]
  RSJ11_17620 [AUM96873.1]
  RSJ11_20380 [AUM97363.1]
GT4+GT2
  RSJ11_07125 [AUM94932.1]
GT26
  RSJ11_17605 [AUM96870.1]
GT28
  RSJ11_15830 [AUM96540.1]
  RSJ11_02265 [AUM94042.1]
GT51
  RSJ11_00155 [AUM93671.1]
  RSJ11_17550 [AUM96860.1]
GT84+GH189+GH94
  RSJ11_18970 [AUM97109.1]
GT119
  RSJ11_09460 [AUM95362.1]
  RSJ11_17060 [AUM96771.1]
  RSJ11_19285 [AUM97168.1]
GT121
  RSJ11_17635 [AUM96876.1]
GTnc
  RSJ11_19005 (fragment) [AUM97514.1]
CE4
  RSJ11_17990 [AUM96939.1]
  RSJ11_15915 [AUM96556.1]
  RSJ11_16060 [AUM96581.1]
  RSJ11_03405 [AUM94253.1]
  RSJ11_02760 [AUM94135.1]
  RSJ11_17600 [AUM96869.1]
CE9
  RSJ11_16245 [AUM96617.1]
CBM12
  RSJ11_11685 [AUM95782.1]
CBM13
  RSJ11_05560 [AUM94646.1]
CBM13+CBM13
  RSJ11_01045 [AUM93823.1]
CBM50
  RSJ11_10645 [AUM95584.1]
  RSJ11_02215 [AUM94032.1]
  RSJ11_09035 [AUM95281.1]
CBM50+CBM50
  RSJ11_13385 [AUM96095.1]
  RSJ11_08675 [AUM95216.1]
CBM50+CBM50+GH18
  RSJ11_08055 [AUM95100.1]

This is Clostridium botulinum AM1195.